Gut microbiome atlas model msp_0874: Inositol phosphate metabolism
Organism: unclassified Oscillibacter (metagenomic species pangenome msp_0874)
3 reactions.
The model file names no subsystems; reactions are grouped by the subsystem or pathway that their identifiers have in BiGG, VMH, KEGG or MetaCyc, so a group may be only a fragment of its pathway.

1. myo-Inositol 1-phosphate phosphahydrolase (rxn00881), EC 3.1.3.25
   H2O + Inositol 1-phosphate => Phosphate + H+ + L-Inositol  (cytosol)

2. myo-Inositol 4-phosphate phosphahydrolase (rxn00882), EC 3.1.3.25
   H2O + Inositol 4-phosphate => Phosphate + H+ + L-Inositol  (cytosol)

3. ATP:1-Phosphatidyl-1D-myo-inositol 4-phosphotransferase (rxn06365), EC 2.7.1.67
   ATP + 1-Phosphatidyl-myo-inositol => ADP + Phosphatidylinositol 4-phosphate  (cytosol)